MapMan bin: Secondary metabolism > terpenoids > terpene biosynthesis > triterpenoid synthase
Species: Amborella trichopoda
Database: MapMan bin assignment (PLAZA 5.0)
Identifier: 9.1.4.3
Parent bin: Secondary metabolism > terpenoids > terpene biosynthesis

Genes assigned to this bin (1):
- ATR0626G349
